D-ribose degradation in Paraburkholderia graminis C4D1M

Class: Carbohydrate metabolism. Proteins placed by automatic annotation (unreviewed entries).

Sub-pathway: D-ribose 5-phosphate from beta-D-ribopyranose
Step 2 of 2: ribokinase (EC 2.7.1.15). Genes: rbsK (BgramDRAFT_5138, B1G751), rbsK (BgramDRAFT_6239, B1GA73)
  D-ribose + ATP = D-ribose 5-phosphate + ADP + H(+) [RHEA:13697]
